A KEGG organism pathway
Organism: Gloeocapsopsis dulcis (Prokaryotes > Bacteria > Cyanobacteriota > Gloeocapsopsis)
Genes are placed on KEGG's reference pathway by orthology. The organism may not use every step.

## Reaction sequence 1
Step 1: D-Glucose 1-phosphate => dTDP-glucose. dTTP + D-Glucose 1-phosphate <=> Diphosphate + dTDP-glucose (R02328, EC 2.7.7.24). Catalysed by glucose-1-phosphate thymidylyltransferase: P0S91_09390.
Step 2: dTDP-glucose => dTDP-4-oxo-6-deoxy-D-glucose. dTDP-glucose <=> dTDP-4-oxo-6-deoxy-D-glucose + H2O (R06513, EC 4.2.1.46). Catalysed by dTDP-glucose 4,6-dehydratase: rfbB (P0S91_05995).
Step 3: dTDP-4-oxo-6-deoxy-D-glucose <=> dTDP-4-dehydro-beta-L-rhamnose (R06514, EC 5.1.3.13). Catalysed by dTDP-4-dehydrorhamnose 3,5-epimerase: rfbC (P0S91_09400), rfbC (P0S91_21520), rfbC (P0S91_24680), rfbC (P0S91_00060).
Step 4: dTDP-4-dehydro-beta-L-rhamnose => dTDP-L-rhamnose. dTDP-L-rhamnose + NADP+ <=> dTDP-4-dehydro-beta-L-rhamnose + NADPH + H+ (R02777, EC 1.1.1.133). Catalysed by dTDP-4-dehydrorhamnose reductase: P0S91_07880, rfbD (P0S91_09395).

## Reaction sequence 2
Step 1: GDP-mannose => GDP-4-dehydro-6-deoxy-D-mannose. GDP-mannose <=> GDP-4-dehydro-6-deoxy-D-mannose + H2O (R00888, EC 4.2.1.47). Catalysed by GDPmannose 4,6-dehydratase: gmd (P0S91_22645).
Step 2: GDP-4-dehydro-6-deoxy-D-mannose => GDP-L-fucose. GDP-L-fucose + NADP+ <=> GDP-4-dehydro-6-deoxy-D-mannose + NADPH + H+ (R05692, EC 1.1.1.271). Catalysed by GDP-L-fucose synthase: P0S91_22640.

## Further reactions
  UDP-glucose => UDP-glucuronate. UDP-glucose + H2O + 2 NAD+ <=> UDP-glucuronate + 2 NADH + 2 H+ (R00286, EC 1.1.1.22). Catalysed by UDPglucose 6-dehydrogenase: P0S91_06150.
  D-Glucose 1-phosphate <=> CDP-glucose. CTP + D-Glucose 1-phosphate <=> Diphosphate + CDP-glucose (R00956, EC 2.7.7.33). Catalysed by glucose-1-phosphate cytidylyltransferase: rfbF (P0S91_21535), rfbF (P0S91_24490), rfbF (P0S91_00050).
  UDP-N-acetyl-alpha-D-glucosamine <=> UDP-N-acetyl-D-mannosamine (R00420, EC 5.1.3.14). Catalysed by UDP-N-acetylglucosamine 2-epimerase (non-hydrolysing): wecB (P0S91_16780).
  D-Mannose 1-phosphate <=> GDP-mannose. GTP + D-Mannose 1-phosphate <=> Diphosphate + GDP-mannose (R00885, EC 2.7.7.13). Catalysed by mannose-1-phosphate guanylyltransferase: P0S91_13660.
  D-Glucose 1-phosphate <=> UDP-glucose. UTP + D-Glucose 1-phosphate <=> Diphosphate + UDP-glucose (R00289, EC 2.7.7.9). Catalysed by UTP--glucose-1-phosphate uridylyltransferase: P0S91_05280.
  N-Acetyl-alpha-D-glucosamine 1-phosphate => UDP-N-acetyl-alpha-D-glucosamine. UTP + N-Acetyl-alpha-D-glucosamine 1-phosphate <=> Diphosphate + UDP-N-acetyl-alpha-D-glucosamine (R00416, EC 2.7.7.23). Catalysed by bifunctional UDP-N-acetylglucosamine pyrophosphorylase / glucosamine-1-phosphate N-acetyltransferase: glmU (P0S91_09295).

## Other genes on the map
  P0S91_11525: NAD-dependent epimerase/dehydratase family protein [K01784; EC 5.1.3.2]
  galE (P0S91_22730): UDP-glucose 4-epimerase GalE [K01784; EC 5.1.3.2]
  glf (P0S91_07875): UDP-galactopyranose mutase [K01854; EC 5.4.99.9]
  P0S91_13120: NAD-dependent epimerase [K08679; EC 5.1.3.6]
  P0S91_08390: cupin domain-containing protein [K01809; EC 5.3.1.8]
  P0S91_22870: class I mannose-6-phosphate isomerase [K01809; EC 5.3.1.8]

## Compounds on the reference map, across all species
UDP-glucose; UDP-N-acetyl-alpha-D-glucosamine; UDP-alpha-D-galactose; D-Fructose 6-phosphate; GDP-mannose; D-Glucose 1-phosphate; CMP-N-acetylneuraminate; UDP-glucuronate; UDP-N-acetyl-D-galactosamine; N-Acetylneuraminate; D-Mannose 6-phosphate; GDP-L-fucose; CDP-glucose; UDP-D-galacturonate; D-Mannose 1-phosphate; N-Acetyl-D-mannosamine; dTDP-4-dehydro-beta-L-rhamnose; dTDP-glucose; UDP-N-acetyl-D-mannosamine; CDP-4-dehydro-6-deoxy-D-glucose; GDP-4-dehydro-6-deoxy-D-mannose; CDP-abequose; UDP-L-iduronate; GDP-6-deoxy-D-talose; GDP-6-deoxy-D-mannose; dTDP-6-deoxy-beta-L-talose; dTDP-L-rhamnose; CDP-3,6-dideoxy-D-glucose; CDP-3,6-dideoxy-D-mannose; UDP-alpha-D-galactofuranose; dTDP-4-amino-4,6-dideoxy-D-glucose; CDP-4-dehydro-3,6-dideoxy-D-glucose; dTDP-4-amino-4,6-dideoxy-D-galactose; N-Acetyl-alpha-D-glucosamine 1-phosphate; UDP-N-acetyl-2-amino-2-deoxy-D-glucuronate; UDP-2-acetamido-4-dehydro-2,6-dideoxyglucose; UDP-2-acetamido-4-amino-2,4,6-trideoxy-alpha-D-glucose; dTDP-4-acetamido-4,6-dideoxy-D-glucose; UDP-N-acetyl-D-mannosaminouronate; dTDP-D-fucose; dTDP-4-oxo-6-deoxy-D-glucose; dTDP-3-oxo-6-deoxy-D-glucose; dTDP-3-amino-3,6-dideoxy-D-glucose; UDP-N-acetyl-D-galactosaminuronic acid; CDP-4-dehydro-3,6-dideoxy-D-glucose epimer; CDP-ascarylose; UDP-2,3-diacetamido-2,3-dideoxy-alpha-D-glucuronate; UDP-2,3-diacetamido-2,3-dideoxy-alpha-D-mannuronate; UDP-2-acetamido-2,6-dideoxy-beta-L-arabino-hexos-4-ulose; dTDP-3-amino-3,6-dideoxy-alpha-D-galactopyranose; dTDP-3-dehydro-6-deoxy-alpha-D-galactopyranose; UDP-4-amino-4,6-dideoxy-N-acetyl-beta-L-altrosamine; UDP-2,4-bis(acetamido)-2,4,6-trideoxy-beta-L-altropyranose; 2,4-Bis(acetamido)-2,4,6-trideoxy-beta-L-altropyranose; Pseudaminic acid; CMP-pseudaminic acid; dTDP-3-acetamido-3,6-dideoxy-alpha-D-galactopyranose; UDP-2-acetamido-3-amino-2,3-dideoxy-alpha-D-glucuronate; UDP-2-acetamido-2-deoxy-alpha-D-ribo-hex-3-uluronate; dTDP-4-acetamido-4,6-dideoxy-alpha-D-galactose; GDP-4-dehydro-3,6-dideoxy-alpha-D-mannose; GDP-beta-L-colitose; GDP-4-amino-4,6-dideoxy-alpha-D-mannose; GDP-4-acetamido-4,6-dideoxy-alpha-D-mannose; dTDP-alpha-D-fucofuranose; UDP-2-acetamido-2,6-dideoxy-beta-L-talose; UDP-2-acetamido-2,6-dideoxy-beta-L-lyxo-4-hexulose; UDP-N-acetyl-beta-L-fucosamine; UDP-2-acetamido-2-deoxy-alpha-D-galacturonamide; UDP-2,3-dideoxy-2-acetamido-3-acetamidino-alpha-D-mannuronic acid; UDP-2-acetamido-4-(D-alanylamino)-2,4,6-trideoxy-alpha-D-glucopyranose; UDP-2-acetamido-4-(D-alanylamino)-2,4,6-trideoxy-alpha-D-mannopyranose; 2-Acetamido-4-(D-alanylamino)-2,4,6-trideoxy-D-mannopyranose; 5-N-Acetyl-7-N-(D-alanyl)-legionaminic acid; CMP-5-N-acetyl-7-N-(D-alanyl)-legionaminic acid; UDP-2,4-diacetamido-2,4,6-trideoxy-beta-L-idose; UDP-2,4-diacetamido-2,4,6-trideoxy-beta-L-gulose; 2,4-Diacetamido-2,4,6-trideoxy-beta-L-gulose; 5,7-Diacetamido-3,5,7,9-tetradeoxy-L-glycero-D-galacto-non-2-ulosonic acid; CMP-5,7-diacetamido-3,5,7,9-tetradeoxy-L-glycero-D-galacto-non-2-ulosonic acid; dTDP-3-acetamido-3,6-dideoxy-alpha-D-glucose; UDP-2-acetamido-2,6-dideoxy-beta-L-mannose; UDP-2-acetamido-2,6-dideoxy-beta-L-glucose; UDP-2-acetamido-2,6-dideoxy-alpha-D-galactose; UDP-2-acetamido-2,6-dideoxy-alpha-D-glucose; UDP-2,6-dideoxy-2-acetamidino-beta-L-galactose; UDP-4-amino-4,6-dideoxy-N-acetyl-beta-L-idosamine; GDP-N-formyl-alpha-D-perosamine; UDP-2-acetamido-4-amino-2,4,6-trideoxy-D-galactose; UDP-2-acetamido-2-deoxy-L-altruronic acid

Name of this pathway: O-Antigen nucleotide sugar biosynthesis - Gloeocapsopsis dulcis
KEGG pathway gdu00541
Class: Metabolism > Glycan biosynthesis and metabolism

The O-antigen is a repetitive glycan polymer with a repeat unit of two to six sugar residues, and comprises the outermost and immunogenic domain of the lipopolysaccharide (map00540). Most of the sugar residues are derived from nucleotide sugars and the genes for their biosynthesis seem to be well conserved among Gram-negative bacterial species. They include UDP-sugars synthesized from Glc-1P via UDP-Glc or from GlcNAc-1P via UDP-GlcNAc, GDP-sugars synthesized from Fru-6P via GDP-Man, and dTDP-sugars and CDP-sugars synthesized from Glc-1P via dTDP-Glc and CDP-Glc, respectively. CMP-sugars are also synthesized from UDP-GlcNAc. The O-antigen nucleotide sugar biosynthesis genes often form gene clusters with glycosyltransferase genes and other processing genes such as for translocation and polymerization.

## Modules complete in this genome
  CMP-KDO biosynthesis, ribulose-5P => CMP-KDO (M00063)
  dTDP-L-Rha biosynthesis, Glc-1P => dTDP-L-Rha (M00793)
  GDP-L-Fuc biosynthesis, GDP-Man => GDP-L-Fuc (M01016)

## Related pathways
  Amino sugar and nucleotide sugar metabolism
